Organism: Musa acuminata
Source: MapMan bin assignment (PLAZA 5.0)

Nucleoporin (2):
Ma03_g25810, Ma02_g03790

Nucleoporin (2):
Ma10_g05720, Ma08_g02120

Nucleoporin (1):
Ma04_g38990

Nucleoporin (1):
Ma03_g20420

Nucleoporin (3):
Ma04_g08310, Ma04_g15470, Ma06_g16300

MapMan bin: Protein translocation > nucleus > nucleocytoplasmic transport > nuclear pore complex (NPC) > central subcomplex
Identifier: 23.5.1.1.6
Parent bin: Protein translocation > nucleus > nucleocytoplasmic transport > nuclear pore complex (NPC)
Child terms with annotated genes: Protein translocation > nucleus > nucleocytoplasmic transport > nuclear pore complex (NPC) > central subcomplex > nucleoporin (NUP98) (2); Protein translocation > nucleus > nucleocytoplasmic transport > nuclear pore complex (NPC) > central subcomplex > nucleoporin (NUP62) (2); Protein translocation > nucleus > nucleocytoplasmic transport > nuclear pore complex (NPC) > central subcomplex > nucleoporin (NUP58) (1); Protein translocation > nucleus > nucleocytoplasmic transport > nuclear pore complex (NPC) > central subcomplex > nucleoporin (NUP54) (1); Protein translocation > nucleus > nucleocytoplasmic transport > nuclear pore complex (NPC) > central subcomplex > nucleoporin (NUP35) (3)
